One subsystem of EMBL GEMs Loktanella litorea DSM 29433, a genome-scale metabolic model of Loktanella litorea DSM 29433: 17 reactions and 9 genes.
The model file names no subsystems; reactions are grouped by the subsystem or pathway that their identifiers have in BiGG, VMH, KEGG or MetaCyc, so a group may be only a fragment of its pathway.

1. Lysine oxygenase, EC 1.13.12.2
   L-Lysine + O2 => CO2 + H+ + H2O + 5-Aminopentanamide  (cytosol)

2. APENTAMAH, EC 3.5.1.30
   H2O + 5-Aminopentanamide => 5-Aminopentanoate + Ammonia  (cytosol)
   Genes: WP_090206674.1

3. 5-aminopentanoate:2-oxoglutarate aminotransferase, EC 2.6.1.48
   2-Oxoglutarate + 5-Aminopentanoate <=> L-Glutamate + 5-Oxopentanoate  (cytosol)

4. 2 aminoadipate transaminase, EC 2.6.1.39
   L-Glutamate + 2 Oxoadipate <=> 2-Oxoglutarate + L 2 Aminoadipate  (cytosol)

5. D Lysine2 oxoglutarate aminotransferase
   2-Oxoglutarate + D-Lysine <=> D-Glutamate + 6-Amino-2-oxohexanoate  (cytosol)
   Genes: WP_090202711.1

6. PPD2CSPp spontaneous cyclization reaction
   6-Amino-2-oxohexanoate <=> H2O + Delta1-Piperideine-2-carboxylate  (cytosol)

7. L PipecolateNADP 2 oxidoreductase, EC 1.5.1.21
   H+ + NADPH + Delta1-Piperideine-2-carboxylate => NADP+ + L-Pipecolate  (cytosol)
   Genes: WP_090203775.1

8. L Pipecolateoxygen 1 6 oxidoreductase, EC 1.5.3.7
   O2 + L-Pipecolate => H+ + Hydrogen peroxide + 2,3,4,5-Tetrahydropyridine-2-carboxylate  (cytosol)

9. AAPSAS, EC 1.2.1.31, 1.4.1.18
   H+ + H2O + 2,3,4,5-Tetrahydropyridine-2-carboxylate <=> L 2 Aminoadipate 6 semialdehyde  (cytosol)

10. L-aminoadipate-semialdehyde dehydrogenase (NADH), EC 1.2.1.31
   H2O + NAD+ + L 2 Aminoadipate 6 semialdehyde => 2 H+ + NADH + L 2 Aminoadipate  (cytosol)

11. D Lysinepyruvate aminotransferase
   Pyruvate + D-Lysine <=> D-Alanine + 6-Amino-2-oxohexanoate  (cytosol)
   Genes: WP_090202711.1

12. Glutarate-semialdehyde:NAD+ oxidoreductase, EC 1.2.1.20
   H2O + NAD+ + 5-Oxopentanoate => 2 H+ + NADH + Glutarate  (cytosol)
   Genes: WP_090203227.1 or WP_090209973.1

13. Glutaryl-CoA synthetase, EC 6.2.1.6
   ATP + CoA + Glutarate => ADP + Phosphate + Glutaryl-CoA  (cytosol)
   Genes: WP_090202916.1

14. Glutaryl-CoA dehydrogenase (citosol), EC 1.3.99.7
   FAD + H+ + Glutaryl-CoA => Crotonoyl-CoA + CO2 + FADH2  (cytosol)
   Genes: WP_090205999.1

15. Lysine racemase, EC 5.1.1.9
   L-Lysine <=> D-Lysine  (cytosol)

16. 2 Oxoadipatelipoamde 2 oxidoreductase decarboxylating and acceptor succinylating, EC 1.2.4.2
   H+ + 2 Oxoadipate + Lipoamide => CO2 + S-Glutaryldihydrolipoamide  (cytosol)
   Genes: WP_090202911.1

17. Glutaryl CoAdihydrolipoamide S succinyltransferase, EC 2.3.1.61
   CoA + S-Glutaryldihydrolipoamide => Dihydrolipoamide + Glutaryl-CoA  (cytosol)
   Genes: WP_090202913.1

Genes: WP_090203775.1, WP_090206674.1, WP_090202711.1, WP_090202916.1, WP_090202913.1, WP_090205999.1, WP_090202911.1, WP_090203227.1, WP_090209973.1

Subsystem: Lysine metabolism